Organism: Thalassoglobus neptunius. Proteins placed by automatic annotation (unreviewed entries).

Sub-pathway: isopentenyl diphosphate from 1-deoxy-D-xylulose 5-phosphate
Step 1 of 6: 1-deoxy-D-xylulose-5-phosphate reductoisomerase (EC 1.1.1.267). Genes: dxr (KOR42_05130, A0A5C5X4N3)
  2-C-methyl-D-erythritol 4-phosphate + NADP(+) = 1-deoxy-D-xylulose 5-phosphate + NADPH + H(+) [RHEA:13717]
Step 2 of 6: 2-C-methyl-D-erythritol 4-phosphate cytidylyltransferase (EC 2.7.7.60). Genes: ispD (KOR42_27460, A0A5C5WZA6)
  2-C-methyl-D-erythritol 4-phosphate + CTP + H(+) = 4-CDP-2-C-methyl-D-erythritol + diphosphate [RHEA:13429]
Step 3 of 6: 4-(cytidine 5'-diphospho)-2-C-methyl-D-erythritol kinase (EC 2.7.1.148). Genes: ispE (KOR42_03930, A0A5C5X4B0)
  4-CDP-2-C-methyl-D-erythritol + ATP = 4-CDP-2-C-methyl-D-erythritol 2-phosphate + ADP + H(+) [RHEA:18437]
Step 4 of 6: 2-C-methyl-D-erythritol 2,4-cyclodiphosphate synthase (EC 4.6.1.12). Genes: ispF (KOR42_17470, A0A5C5X7X2)
  4-CDP-2-C-methyl-D-erythritol 2-phosphate = 2-C-methyl-D-erythritol 2,4-cyclic diphosphate + CMP [RHEA:23864]
Step 5 of 6: (E)-4-hydroxy-3-methylbut-2-enyl-diphosphate synthase (flavodoxin) (EC 1.17.7.3). Genes: ispG (KOR42_13720, A0A5C5X4U7)
  (2E)-4-hydroxy-3-methylbut-2-enyl diphosphate + oxidized [flavodoxin] + H2O + 2 H(+) = 2-C-methyl-D-erythritol 2,4-cyclic diphosphate + reduced [flavodoxin] [RHEA:43604]
Step 6 of 6: 4-hydroxy-3-methylbut-2-enyl diphosphate reductase (EC 1.17.7.4). Genes: ispH (KOR42_14210, A0A5C5X809)
  isopentenyl diphosphate + 2 oxidized [2Fe-2S]-[ferredoxin] + H2O = (2E)-4-hydroxy-3-methylbut-2-enyl diphosphate + 2 reduced [2Fe-2S]-[ferredoxin] + 2 H(+) [RHEA:24488]
  dimethylallyl diphosphate + 2 oxidized [2Fe-2S]-[ferredoxin] + H2O = (2E)-4-hydroxy-3-methylbut-2-enyl diphosphate + 2 reduced [2Fe-2S]-[ferredoxin] + 2 H(+) [RHEA:24825]

Pathway: isopentenyl diphosphate biosynthesis via DXP pathway (isoprenoid biosynthesis) in Thalassoglobus neptunius.
